A KEGG organism pathway
Organism: Corynebacterium tuberculostearicum (Prokaryotes > Bacteria > Actinomycetota > Corynebacterium)
Projected from a reference pathway through KEGG orthologs, so not all of it need apply to this organism.

[Reaction sequence 1]
1. Chorismate => Anthranilate. Chorismate + Ammonia <=> Anthranilate + Pyruvate + H2O (R00985, EC 4.1.3.27). Catalysed by anthranilate synthase component I: I6I74_04690; anthranilate synthase component II: I6I74_04685. Alternatively: Chorismate + L-Glutamine <=> Anthranilate + Pyruvate + L-Glutamate (R00986, EC 4.1.3.27). Catalysed by anthranilate synthase component I: I6I74_04690; anthranilate synthase component II: I6I74_04685.
2. Anthranilate <=> N-(5-Phospho-D-ribosyl)anthranilate. N-(5-Phospho-D-ribosyl)anthranilate + Diphosphate <=> Anthranilate + 5-Phospho-alpha-D-ribose 1-diphosphate (R01073, EC 2.4.2.18). Catalysed by anthranilate phosphoribosyltransferase: trpD (I6I74_04680).
3. N-(5-Phospho-D-ribosyl)anthranilate <=> 1-(2-Carboxyphenylamino)-1-deoxy-D-ribulose 5-phosphate (R03509, EC 5.3.1.24). Catalysed by indole-3-glycerol phosphate synthase / phosphoribosylanthranilate isomerase: trpCF (I6I74_04675); phosphoribosyl isomerase A: priA (I6I74_01110).
4. 1-(2-Carboxyphenylamino)-1-deoxy-D-ribulose 5-phosphate <=> Indoleglycerol phosphate. 1-(2-Carboxyphenylamino)-1-deoxy-D-ribulose 5-phosphate <=> Indoleglycerol phosphate + CO2 + H2O (R03508, EC 4.1.1.48). Catalysed by indole-3-glycerol phosphate synthase: I6I74_01085; indole-3-glycerol phosphate synthase / phosphoribosylanthranilate isomerase: trpCF.
5. Indoleglycerol phosphate <=> L-Tryptophan. L-Serine + Indoleglycerol phosphate <=> L-Tryptophan + D-Glyceraldehyde 3-phosphate + H2O (R02722, EC 4.2.1.20). Catalysed by tryptophan synthase alpha chain: trpA (I6I74_04665); tryptophan synthase beta chain: trpB (I6I74_04670).

[Reaction sequence 2 (genes listed for only part of it)]
1. Phosphoenolpyruvate + D-Erythrose 4-phosphate => 2-Dehydro-3-deoxy-D-arabino-heptonate 7-phosphate. Phosphoenolpyruvate + D-Erythrose 4-phosphate + H2O <=> 2-Dehydro-3-deoxy-D-arabino-heptonate 7-phosphate + Orthophosphate (R01826, EC 2.5.1.54). Catalysed by 3-deoxy-7-phosphoheptulonate synthase: I6I74_01445.
2. 2-Dehydro-3-deoxy-D-arabino-heptonate 7-phosphate => 3-Dehydroquinate. 2-Dehydro-3-deoxy-D-arabino-heptonate 7-phosphate <=> 3-Dehydroquinate + Orthophosphate (R03083, EC 4.2.3.4). Catalysed by 3-dehydroquinate synthase: I6I74_11565.
3. 3-Dehydroquinate <=> 3-Dehydroshikimate. 3-Dehydroquinate <=> 3-Dehydroshikimate + H2O (R03084, EC 4.2.1.10). Catalysed by 3-dehydroquinate dehydratase II: aroQ (I6I74_11560).
4. 3-Dehydroshikimate <=> Shikimate. Reaction R02413. No gene is listed for this step.
5. Shikimate => Shikimate 3-phosphate. ATP + Shikimate <=> ADP + Shikimate 3-phosphate (R02412, EC 2.7.1.71). Catalysed by shikimate kinase: I6I74_11570.
6. Shikimate 3-phosphate <=> 5-O-(1-Carboxyvinyl)-3-phosphoshikimate. Phosphoenolpyruvate + Shikimate 3-phosphate <=> Orthophosphate + 5-O-(1-Carboxyvinyl)-3-phosphoshikimate (R03460, EC 2.5.1.19). Catalysed by 3-phosphoshikimate 1-carboxyvinyltransferase: aroA (I6I74_08310).
7. 5-O-(1-Carboxyvinyl)-3-phosphoshikimate => Chorismate. 5-O-(1-Carboxyvinyl)-3-phosphoshikimate <=> Chorismate + Orthophosphate (R01714, EC 4.2.3.5). Catalysed by chorismate synthase: aroC (I6I74_11575).

[Reaction sequence 3]
1. Chorismate <=> Prephenate (R01715, EC 5.4.99.5). Catalysed by chorismate mutase: I6I74_08800.
2. Prephenate => Phenylpyruvate. Prephenate <=> Phenylpyruvate + H2O + CO2 (R01373, EC 4.2.1.51). Catalysed by prephenate dehydratase: pheA (I6I74_04540).
3. Phenylpyruvate <=> L-Phenylalanine. L-Phenylalanine + 2-Oxoglutarate <=> Phenylpyruvate + L-Glutamate (R00694, EC 2.6.1.9). Catalysed by histidinol-phosphate aminotransferase: I6I74_01135, hisC (I6I74_05955).

[Reaction sequence 4]
1. Chorismate <=> Prephenate. Reaction R01715 (I6I74_08800), as in step 1 of reaction sequence 3.
2. Prephenate <=> 3-(4-Hydroxyphenyl)pyruvate. Prephenate + NAD+ <=> 3-(4-Hydroxyphenyl)pyruvate + CO2 + NADH + H+ (R01728, EC 1.3.1.12). Catalysed by prephenate dehydrogenase: I6I74_06030.
3. 3-(4-Hydroxyphenyl)pyruvate <=> L-Tyrosine. L-Tyrosine + 2-Oxoglutarate <=> 3-(4-Hydroxyphenyl)pyruvate + L-Glutamate (R00734, EC 2.6.1.9). Catalysed by histidinol-phosphate aminotransferase: I6I74_01135, hisC.

[Further reactions]
  L-Arogenate => L-Phenylalanine. L-Arogenate <=> L-Phenylalanine + H2O + CO2 (R00691, EC 4.2.1.51). Catalysed by prephenate dehydratase: pheA.
  Indoleglycerol phosphate <=> Indole. Indoleglycerol phosphate <=> Indole + D-Glyceraldehyde 3-phosphate (R02340, EC 4.2.1.20). Catalysed by tryptophan synthase alpha chain: trpA; tryptophan synthase beta chain: trpB.
  Indole => L-Tryptophan. L-Serine + Indole <=> L-Tryptophan + H2O (R00674, EC 4.2.1.20). Catalysed by tryptophan synthase alpha chain: trpA; tryptophan synthase beta chain: trpB.

The pathway described above: Phenylalanine, tyrosine and tryptophan biosynthesis - Corynebacterium tuberculostearicum
KEGG pathway ctub00400
Class: Metabolism > Amino acid metabolism

[Modules complete in this genome]
  Tryptophan biosynthesis, chorismate => tryptophan (M00023)
